Galactose metabolism - Sorex fumeus (smoky shrew)
KEGG pathway sfum00052
Organism: Sorex fumeus (smoky shrew) (Eukaryotes > Animals > Mammals > Eulipotyphla)
The steps and any description are KEGG's general ones. This genome's genes are matched to them by orthology.
Class: Metabolism > Carbohydrate metabolism

## Galactose degradation, Leloir pathway, galactose => alpha-D-glucose-1P (module M00632, complete in this genome)
(1) D-Galactose <=> alpha-D-Galactose (R10619, EC 5.1.3.3). Catalysed by aldose 1-epimerase: GALM (130038788).
(2) alpha-D-Galactose => alpha-D-Galactose 1-phosphate. ATP + alpha-D-Galactose <=> ADP + alpha-D-Galactose 1-phosphate (R01092, EC 2.7.1.6). Catalysed by galactokinase: GALK1 (130045367).
(3) alpha-D-Galactose 1-phosphate + UDP-glucose <=> UDP-alpha-D-galactose + D-Glucose 1-phosphate. UDP-glucose + alpha-D-Galactose 1-phosphate <=> D-Glucose 1-phosphate + UDP-alpha-D-galactose (R00955, EC 2.7.7.12). Catalysed by UDPglucose--hexose-1-phosphate uridylyltransferase: GALT (130026445).
(4) UDP-alpha-D-galactose <=> UDP-glucose. UDP-glucose <=> UDP-alpha-D-galactose (R00291, EC 5.1.3.2). Catalysed by UDP-glucose 4-epimerase: GALE (130031815).

## Further reactions
- D-Galactose <=> Galactitol. D-Galactose + NADH + H+ <=> Galactitol + NAD+ (R01093, EC 1.1.1.21). Catalysed by aldehyde reductase: 130032436, AKR1B10 (130032452).
- D-Tagatose 6-phosphate <=> D-Tagatose 1,6-bisphosphate. D-Tagatose 6-phosphate + ATP <=> D-Tagatose 1,6-bisphosphate + ADP (R03236, EC 2.7.1.11). Catalysed by 6-phosphofructokinase 1: PFKP (130023945), 130027166, PFKL (130028527).
- D-Tagatose 6-phosphate <=> D-Tagatose 1,6-bisphosphate. CTP + D-Tagatose 6-phosphate <=> CDP + D-Tagatose 1,6-bisphosphate (R03237, EC 2.7.1.11). Catalysed by 6-phosphofructokinase 1: PFKP, 130027166, PFKL.
- D-Tagatose 6-phosphate <=> D-Tagatose 1,6-bisphosphate. UTP + D-Tagatose 6-phosphate <=> UDP + D-Tagatose 1,6-bisphosphate (R03238, EC 2.7.1.11). Catalysed by 6-phosphofructokinase 1: PFKP, 130027166, PFKL.
- D-Tagatose 6-phosphate <=> D-Tagatose 1,6-bisphosphate. ITP + D-Tagatose 6-phosphate <=> IDP + D-Tagatose 1,6-bisphosphate (R03239, EC 2.7.1.11). Catalysed by 6-phosphofructokinase 1: PFKP, 130027166, PFKL.
- D-Galactose <=> Galactitol. D-Galactose + NADPH + H+ <=> Galactitol + NADP+ (R01095, EC 1.1.1.21). Catalysed by aldehyde reductase: 130032436, AKR1B10.
- UDP-alpha-D-galactose => Lactose. UDP-alpha-D-galactose + D-Glucose <=> UDP + Lactose (R00503, EC 2.4.1.22). Catalysed by alpha-lactalbumin: LALBA (130027230); beta-1,4-galactosyltransferase 1: B4GALT1 (130026393); beta-1,4-galactosyltransferase 2: B4GALT2 (130039105).
- Lactose => alpha-D-Glucose + D-Galactose. Lactose + H2O <=> alpha-D-Glucose + D-Galactose (R01678, EC 3.2.1.108, 3.2.1.23). Catalysed by lactase-phlorizin hydrolase: LCT (130026852); beta-galactosidase: GLB1 (130037534).
- alpha-D-Glucose <=> alpha-D-Glucose 6-phosphate. ATP + alpha-D-Glucose <=> ADP + alpha-D-Glucose 6-phosphate (R01786, EC 2.7.1.1, 2.7.1.2). Catalysed by hexokinase: HK3 (130022296), HK1 (130022656), HKDC1 (130022700), HK2 (130024121); glucokinase: GCK (130022687).
- alpha-D-Glucose 6-phosphate <=> alpha-D-Glucose. alpha-D-Glucose 6-phosphate + H2O <=> alpha-D-Glucose + Orthophosphate (R01788, EC 3.1.3.9). Catalysed by glucose-6-phosphatase: G6PC2 (130019657), G6PC3 (130035126), G6PC1 (130035894).
- alpha-D-Galactosyl-(1->3)-1D-myo-inositol <=> D-Galactose + myo-Inositol. alpha-D-Galactosyl-(1->3)-1D-myo-inositol + H2O <=> myo-Inositol + D-Galactose (R01194, EC 3.2.1.22). Catalysed by alpha-galactosidase: GLA (130032629).
- Raffinose => Sucrose. Raffinose + H2O <=> D-Galactose + Sucrose (R01103, EC 3.2.1.22). Catalysed by alpha-galactosidase: GLA.
- Sucrose => D-Glucose + D-Fructose. Sucrose + H2O <=> D-Fructose + D-Glucose (R00801, EC 3.2.1.10, 3.2.1.20, 3.2.1.48). Catalysed by sucrase-isomaltase: SI (130019957); maltase-glucoamylase: 130032398, 130032401, MGAM (130032405); lysosomal alpha-glucosidase: GAA (130024928); neutral alpha-glucosidase C: GANC (130041967).
- Melibiose => D-Galactose + D-Glucose. Melibiose + H2O <=> D-Galactose + D-Glucose (R01101, EC 3.2.1.22). Catalysed by alpha-galactosidase: GLA.
- Stachyose => D-Galactose + Raffinose. Stachyose + H2O <=> Raffinose + D-Galactose (R03634, EC 3.2.1.22). Catalysed by alpha-galactosidase: GLA.
- D-Gal alpha 1->6D-Gal alpha 1->6D-Glucose => Melibiose + D-Galactose. D-Gal alpha 1->6D-Gal alpha 1->6D-Glucose + H2O <=> D-Galactose + Melibiose (R05549, EC 3.2.1.22). Catalysed by alpha-galactosidase: GLA.
- D-Glucose 1-phosphate <=> UDP-glucose. UTP + D-Glucose 1-phosphate <=> Diphosphate + UDP-glucose (R00289, EC 2.7.7.9). Catalysed by UTP--glucose-1-phosphate uridylyltransferase: UGP2 (130037993).
- D-Glucose 1-phosphate <=> alpha-D-Glucose 6-phosphate (R00959, EC 5.4.2.2). Catalysed by phosphoglucomutase: PGM1 (130031032); phosphoglucomutase / phosphopentomutase: PGM2 (130033990).
- 3-beta-D-Galactosyl-sn-glycerol <=> Glycerol + D-Galactose. 3-beta-D-Galactosyl-sn-glycerol + H2O <=> D-Galactose + Glycerol (R01104, EC 3.2.1.22). Catalysed by alpha-galactosidase: GLA.
- Epimelibiose <=> D-Mannose + D-Galactose. Epimelibiose + H2O <=> D-Mannose + D-Galactose (R01329, EC 3.2.1.22). Catalysed by alpha-galactosidase: GLA.
- Melibiitol <=> D-Sorbitol + D-Galactose. Melibiitol + H2O <=> D-Sorbitol + D-Galactose (R02926, EC 3.2.1.22). Catalysed by alpha-galactosidase: GLA.

## Modules complete in this genome
- Galactose degradation, Leloir pathway, galactose => alpha-D-glucose-1P (M00632)
- UDP-Gal biosynthesis, Gal => UDP-Gal (M00554)
